Organism: Punica granatum
Source: MapMan bin assignment (PLAZA 5.0)

Genes assigned to this bin (1):
- PGR042G0678

MapMan bin: Protein biosynthesis > translation elongation > eEF2 mRNA-translocation factor activity > regulatory eEF2 diphthamide-modification > diphthamide biosynthesis protein (DPH1)
Identifier: 17.5.2.2.1
Parent bin: Protein biosynthesis > translation elongation > eEF2 mRNA-translocation factor activity > regulatory eEF2 diphthamide-modification
